Organism: Guyparkeria halophila. Proteins placed by automatic annotation (unreviewed entries).

Sub-pathway: phosphatidylglycerol from CDP-diacylglycerol
Step 2 of 2: phosphatidylglycerophosphatase (EC 3.1.3.27). Genes: GM160_02315 (A0A6I6CWW2)
  a 1,2-diacyl-sn-glycero-3-phospho-(1'-sn-glycero-3'-phosphate) + H2O = a 1,2-diacyl-sn-glycero-3-phospho-(1'-sn-glycerol) + phosphate [RHEA:33751]

Pathway: phosphatidylglycerol biosynthesis (phospholipid metabolism) in Guyparkeria halophila.
